MapMan bin: RNA processing > mRNA silencing > transacting siRNA pathway
Species: Vanilla planifolia
Database: MapMan bin assignment (PLAZA 5.0)
Identifier: 16.9.1
Parent bin: RNA processing > mRNA silencing
Child terms with annotated genes: RNA processing > mRNA silencing > transacting siRNA pathway > regulatory protein (CLSY3/4) (1); RNA processing > mRNA silencing > transacting siRNA pathway > endoribonuclease (DCL4) (1); RNA processing > mRNA silencing > transacting siRNA pathway > DRB4-DRB7.1 dsRNA-binding regulator complex (2)

RNA processing > mRNA silencing > transacting siRNA pathway > regulatory protein (CLSY3/4) (1):
HPP92_003690

RNA processing > mRNA silencing > transacting siRNA pathway > endoribonuclease (DCL4) (1):
HPP92_005311

RNA processing > mRNA silencing > transacting siRNA pathway > DRB4-DRB7.1 dsRNA-binding regulator complex (2):
- HPP92_001900
- HPP92_005311
